Degradation of flavonoids - Azospirillum sp. TSH100
KEGG pathway azs00946
Organism: Azospirillum sp. TSH100 (Prokaryotes > Bacteria > Alphaproteobacteria > Azospirillum)
The steps and any description are KEGG's general ones. This genome's genes are matched to them by orthology.
Class: Metabolism > Biosynthesis of other secondary metabolites

[Reactions]
- 5,7,8-Trihydroxy-2-(4-hydroxyphenyl)-2,3-dihydro-4H-chromen-4-one <=> (2E,4E)-2,4-Dihydroxy-4-[6-(4-hydroxyphenyl)-2,4-dioxodihydro-2H-pyran-3(4H)-ylidene]but-2-enoate (R13075). Catalysed by naringenin degradation protein FdeH: E6C72_14450.
- (2E,4E)-2,4-Dihydroxy-4-[6-(4-hydroxyphenyl)-2,4-dioxodihydro-2H-pyran-3(4H)-ylidene]but-2-enoate => Oxaloacetate + 5-(4-Hydroxyphenyl)-3-oxovalero-delta-lactone. (2E,4E)-2,4-Dihydroxy-4-[6-(4-hydroxyphenyl)-2,4-dioxodihydro-2H-pyran-3(4H)-ylidene]but-2-enoate + H2O <=> 5-(4-Hydroxyphenyl)-3-oxovalero-delta-lactone + Oxaloacetate (R13076). Catalysed by naringenin degradation protein FdeJ: E6C72_14440.
- 5-(4-Hydroxyphenyl)-3-oxovalero-delta-lactone => 5-Hydroxy-5-(4-hydroxyphenyl)-3-oxopentanoate. 5-(4-Hydroxyphenyl)-3-oxovalero-delta-lactone + H2O <=> 5-Hydroxy-5-(4-hydroxyphenyl)-3-oxopentanoate (R13077). Catalysed by naringenin degradation protein FdeB: E6C72_14445.
- 5-Hydroxy-5-(4-hydroxyphenyl)-3-oxopentanoate => 4-Hydroxy-4-(4-hydroxyphenyl)-butan-2-one. 5-Hydroxy-5-(4-hydroxyphenyl)-3-oxopentanoate <=> 4-Hydroxy-4-(4-hydroxyphenyl)-butan-2-one + CO2 (R13078). Catalysed by naringenin degradation protein FdeI: E6C72_14435.
- 4-Hydroxy-4-(4-hydroxyphenyl)-butan-2-one => 4-Hydroxycinnamoylmethane. 4-Hydroxy-4-(4-hydroxyphenyl)-butan-2-one <=> 4-Hydroxycinnamoylmethane + H2O (R13079). Catalysed by naringenin degradation protein FdeI: E6C72_14435.
- Daidzin => Daidzein. Daidzin + H2O <=> Daidzein + beta-D-Glucose (R13051, EC 3.2.1.21). Catalysed by beta-glucosidase: E6C72_19400, E6C72_27505, E6C72_28090, E6C72_30095.
- Genistin => Genistein. Genistin + H2O <=> Genistein + beta-D-Glucose (R13052, EC 3.2.1.21). Catalysed by beta-glucosidase: E6C72_19400, E6C72_27505, E6C72_28090, E6C72_30095.
- Isoquercitrin => Quercetin. Isoquercitrin + H2O <=> Quercetin + beta-D-Glucose (R13065, EC 3.2.1.21). Catalysed by beta-glucosidase: E6C72_19400, E6C72_27505, E6C72_28090, E6C72_30095.
- Naringenin 7-O-beta-D-glucoside => Naringenin. Naringenin 7-O-beta-D-glucoside + H2O <=> Naringenin + beta-D-Glucose (R13081, EC 3.2.1.21). Catalysed by beta-glucosidase: E6C72_19400, E6C72_27505, E6C72_28090, E6C72_30095.
